Organism: Leucothrix arctica. Proteins placed by automatic annotation (unreviewed entries).

Sub-pathway: CoA from (R)-pantothenate
Step 1 of 5: pantothenate kinase (EC 2.7.1.33). Genes: coaX (DKT75_16105, A0A317CAC1)
  (R)-pantothenate + ATP = (R)-4'-phosphopantothenate + ADP + H(+) [RHEA:16373]
Step 3 of 5: phosphopantothenoylcysteine decarboxylase (EC 4.1.1.36); phosphopantothenate--cysteine ligase (CTP) (EC 6.3.2.5). Genes: coaBC (DKT75_19370, A0A317CCG1)
  N-[(R)-4-phosphopantothenoyl]-L-cysteine + H(+) = (R)-4'-phosphopantetheine + CO2 [RHEA:16793]
  (R)-4'-phosphopantothenate + L-cysteine + CTP = N-[(R)-4-phosphopantothenoyl]-L-cysteine + CMP + diphosphate + H(+) [RHEA:19397]
Step 4 of 5: pantetheine-phosphate adenylyltransferase (EC 2.7.7.3). Genes: coaD (DKT75_16135, A0A317C6R8)
  (R)-4'-phosphopantetheine + ATP + H(+) = 3'-dephospho-CoA + diphosphate [RHEA:19801]
Step 5 of 5: dephospho-CoA kinase (EC 2.7.1.24). Genes: coaE (DKT75_00075, A0A317CQB4)
  3'-dephospho-CoA + ATP = ADP + CoA + H(+) [RHEA:18245]

Pathway: coenzyme A biosynthesis (cofactor biosynthesis) in Leucothrix arctica.
